# External stimuli response > virus > tobamovirus multiplication > replication host factor (TOM1)

Organism: Lupinus albus
Source: MapMan bin assignment (PLAZA 5.0)

Genes assigned to this bin (6):
- Lalb_Chr04g0258801
- Lalb_Chr05g0217531
- Lalb_Chr07g0188061
- Lalb_Chr09g0326781
- Lalb_Chr12g0209241
- Lalb_Chr13g0293171

Identifier: 26.11.2.1
Parent bin: External stimuli response > virus > tobamovirus multiplication
